Nucleotides in Deinococcus soli Cha et al 2016 N5
Subsystem of EMBL GEMs Deinococcus soli Cha et al 2016 N5, a genome-scale metabolic model of Deinococcus soli Cha et al 2016 N5. It holds 3 reactions and 3 genes.
The model file names no subsystems; reactions are grouped by the subsystem or pathway that their identifiers have in BiGG, VMH, KEGG or MetaCyc, so a group may be only a fragment of its pathway.

- DAMP + DATP <=> 2 DADP in the cytosol. Adenylate kinase (d form), encoded by WP_046843195.1.
- ATP + DIDP => ADP + DITP in the cytosol. Nucleoside-diphosphate kinase (ATP dIDP) (EC 2.7.4.6), encoded by WP_046843179.1.
- ATP + H+ + Sulfate => Adenosine 5'-phosphosulfate + Diphosphate in the cytosol. Sulfate adenylyltransferase (EC 2.7.7.4), encoded by WP_046842711.1.

Genes: WP_046843195.1, WP_046843179.1, WP_046842711.1